A KEGG organism pathway
Organism: Halanaeroarchaeum sp. HSR-CO (Prokaryotes > Archaea > Methanobacteriota > Halanaeroarchaeum)
Derived from the reference map by orthology, which does not show that the pathway is active here.

[Reaction sequence 1]
1. Phosphoenolpyruvate + CO2 => Oxaloacetate. Orthophosphate + Oxaloacetate <=> H2O + Phosphoenolpyruvate + CO2 (R00345, EC 4.1.1.31). Catalysed by phosphoenolpyruvate carboxylase: ppc (HSRCO_1601).
2. Oxaloacetate => (S)-Malate. (S)-Malate + NAD+ <=> Oxaloacetate + NADH + H+ (R00342, EC 1.1.1.37). Catalysed by malate dehydrogenase: mdh (HSRCO_0084).

[Reaction sequence 2 (genes listed for only part of it)]
1. CO2 + D-Ribulose 1,5-bisphosphate => 3-Phospho-D-glycerate. D-Ribulose 1,5-bisphosphate + CO2 + H2O <=> 2 3-Phospho-D-glycerate (R00024, EC 4.1.1.39). Catalysed by ribulose-bisphosphate carboxylase large chain: rbcL (HSRCO_1343).
2. 3-Phospho-D-glycerate => 3-Phospho-D-glyceroyl phosphate. ATP + 3-Phospho-D-glycerate <=> ADP + 3-Phospho-D-glyceroyl phosphate (R01512, EC 2.7.2.3). Catalysed by phosphoglycerate kinase: pgk (HSRCO_2058).
3. 3-Phospho-D-glyceroyl phosphate => D-Glyceraldehyde 3-phosphate. D-Glyceraldehyde 3-phosphate + Orthophosphate + NAD+ <=> 3-Phospho-D-glyceroyl phosphate + NADH + H+ (R01061, EC 1.2.1.59). Catalysed by glyceraldehyde-3-phosphate dehydrogenase (NAD(P)+) (phosphorylating): gapA (HSRCO_0654). Alternatively: D-Glyceraldehyde 3-phosphate + Orthophosphate + NADP+ <=> 3-Phospho-D-glyceroyl phosphate + NADPH + H+ (R01063, EC 1.2.1.59). Catalysed by glyceraldehyde-3-phosphate dehydrogenase (NAD(P)+) (phosphorylating): gapA.
4. D-Glyceraldehyde 3-phosphate <=> Glycerone phosphate (R01015, EC 5.3.1.1). Catalysed by triosephosphate isomerase (TIM): tpiA (HSRCO_1793).
5. D-Glyceraldehyde 3-phosphate + Glycerone phosphate => D-Fructose 1,6-bisphosphate. D-Fructose 1,6-bisphosphate <=> Glycerone phosphate + D-Glyceraldehyde 3-phosphate (R01068, EC 4.1.2.13). Catalysed by fructose-bisphosphate aldolase, class I: HSRCO_1341.
6. D-Fructose 1,6-bisphosphate => D-Fructose 6-phosphate. D-Fructose 1,6-bisphosphate + H2O <=> D-Fructose 6-phosphate + Orthophosphate (R00762, EC 3.1.3.11). Catalysed by fructose-1,6-bisphosphatase I: fbp (HSRCO_1342).
7. D-Fructose 6-phosphate + D-Glyceraldehyde 3-phosphate => D-Erythrose 4-phosphate + D-Xylulose 5-phosphate. Reaction R01067. No gene is listed for this step.
8. D-Erythrose 4-phosphate + Glycerone phosphate => Sedoheptulose 1,7-bisphosphate. Sedoheptulose 1,7-bisphosphate <=> Glycerone phosphate + D-Erythrose 4-phosphate (R01829, EC 4.1.2.13). Catalysed by fructose-bisphosphate aldolase, class I: HSRCO_1341.
9. From the product of step 7: D-Erythrose 4-phosphate + D-Fructose 6-phosphate => Sedoheptulose 7-phosphate + D-Glyceraldehyde 3-phosphate. Reaction R08575. No gene is listed for this step.
10. From the product of step 8: Sedoheptulose 1,7-bisphosphate => Sedoheptulose 7-phosphate. Reaction R01845. No gene is listed for this step.
11. Sedoheptulose 7-phosphate + D-Glyceraldehyde 3-phosphate => D-Ribose 5-phosphate + D-Xylulose 5-phosphate. Reaction R01641. No gene is listed for this step.
12. D-Ribose 5-phosphate <=> D-Ribulose 5-phosphate (R01056, EC 5.3.1.6). Catalysed by ribose 5-phosphate isomerase A: rpiA (HSRCO_2744).
13. From the product of step 11: D-Xylulose 5-phosphate => D-Ribulose 5-phosphate. Reaction R01529. No gene is listed for this step.
14. D-Ribulose 5-phosphate => D-Ribulose 1,5-bisphosphate. Reaction R01523. No gene is listed for this step.

[Further reactions]
- Oxaloacetate => Phosphoenolpyruvate. ATP + Oxaloacetate <=> ADP + Phosphoenolpyruvate + CO2 (R00341, EC 4.1.1.49). Catalysed by phosphoenolpyruvate carboxykinase (ATP): pckA (HSRCO_2123).
- (S)-Malate <=> Pyruvate + CO2. (S)-Malate + NADP+ <=> Pyruvate + CO2 + NADPH + H+ (R00216, EC 1.1.1.40). Catalysed by malate dehydrogenase (oxaloacetate-decarboxylating)(NADP+): sfcA (HSRCO_2313).

[Compounds on the reference map, across all species]
H2O; CO2; Pyruvate; Oxaloacetate; L-Alanine; L-Aspartate; Phosphoenolpyruvate; D-Fructose 6-phosphate; Glycerone phosphate; D-Ribose 5-phosphate; D-Glyceraldehyde 3-phosphate; (S)-Malate; 3-Phospho-D-glycerate; D-Ribulose 5-phosphate; D-Xylulose 5-phosphate; 3-Phospho-D-glyceroyl phosphate; D-Erythrose 4-phosphate; D-Fructose 1,6-bisphosphate; Sedoheptulose 1,7-bisphosphate; D-Ribulose 1,5-bisphosphate; Sedoheptulose 7-phosphate

This pathway is Carbon fixation in photosynthetic organisms - Halanaeroarchaeum sp. HSR-CO.
KEGG pathway hahs00710
Class: Metabolism > Energy metabolism

[Modules complete in this genome]
- CAM (Crassulacean acid metabolism), dark (M00168)

[Related pathways]
- Glycolysis / Gluconeogenesis; Phenylalanine, tyrosine and tryptophan biosynthesis; Glyoxylate and dicarboxylate metabolism; Other carbon fixation pathways
